GMP biosynthesis in Paenilisteria rocourtiae

Class: Purine metabolism. Proteins placed by automatic annotation (unreviewed entries).

Sub-pathway: GMP from XMP (L-Gln route)
Step 1 of 1: GMP synthase (glutamine-hydrolyzing) (EC 6.3.5.2). Genes: guaA (DFP96_102408, A0A4R6ZQC5)
  XMP + L-glutamine + ATP + H2O = GMP + L-glutamate + AMP + diphosphate + 2 H(+) [RHEA:11680]
